Regulon: Kalax.0127s0010 targets (part 1 of 6)
Species: Kalanchoe marnieriana
Database: PlantRegMap
Method: promoter scan with the factor's binding motif, no further support

Genes with the motif in their promoter (9852):
Kalax.0610s0015, Kalax.0091s0003, Kalax.0835s0003, Kalax.0267s0058, Kalax.0131s0039, Kalax.0327s0030, Kalax.0248s0056, Kalax.0057s0051, Kalax.0042s0147, Kalax.0862s0010, Kalax.1073s0008, Kalax.0111s0020, Kalax.0016s0019, Kalax.0662s0004, Kalax.0796s0010, Kalax.0135s0060, Kalax.0947s0018, Kalax.0146s0008, Kalax.0351s0053, Kalax.0307s0033, Kalax.0089s0033, Kalax.0518s0018, Kalax.0218s0019, Kalax.0644s0007, Kalax.0166s0058,
Kalax.0522s0029, Kalax.0105s0033, Kalax.0818s0001, Kalax.0556s0022, Kalax.0038s0123, Kalax.0065s0104, Kalax.0654s0009, Kalax.0032s0098, Kalax.1742s0002, Kalax.0607s0016, Kalax.0263s0008, Kalax.0928s0011, Kalax.0726s0023, Kalax.0466s0003, Kalax.0073s0039, Kalax.0132s0090, Kalax.0320s0012, Kalax.0073s0094, Kalax.1261s0007, Kalax.0775s0009, Kalax.0357s0020, Kalax.0039s0084, Kalax.0940s0019, Kalax.0124s0026, Kalax.0351s0049,
Kalax.0067s0035, Kalax.0004s0194, Kalax.0056s0012, Kalax.0021s0076, Kalax.0067s0094, Kalax.0029s0071, Kalax.0603s0021, Kalax.0042s0011, Kalax.0122s0019, Kalax.0149s0014, Kalax.0428s0007, Kalax.0052s0092, Kalax.0249s0018, Kalax.0027s0036, Kalax.0025s0009, Kalax.0034s0003, Kalax.0105s0004, Kalax.0016s0164, Kalax.0016s0121, Kalax.0160s0041, Kalax.0268s0007, Kalax.0465s0027, Kalax.0186s0060, Kalax.0045s0011, Kalax.0024s0186,
Kalax.0239s0067, Kalax.1043s0011, Kalax.0141s0071, Kalax.0235s0037, Kalax.0335s0006, Kalax.0393s0007, Kalax.0019s0159, Kalax.0162s0085, Kalax.0223s0017, Kalax.0011s0015, Kalax.0503s0024, Kalax.0033s0152, Kalax.0181s0010, Kalax.0007s0142, Kalax.0102s0015, Kalax.0345s0004, Kalax.0448s0024, Kalax.0496s0039, Kalax.0081s0093, Kalax.0024s0091, Kalax.0451s0049, Kalax.1146s0006, Kalax.0762s0002, Kalax.0437s0041, Kalax.0181s0070,
Kalax.0254s0010, Kalax.0259s0013, Kalax.0362s0039, Kalax.0013s0014, Kalax.0022s0187, Kalax.0352s0039, Kalax.0232s0037, Kalax.0054s0077, Kalax.0246s0003, Kalax.0024s0142, Kalax.0338s0028, Kalax.0963s0013, Kalax.0933s0007, Kalax.0602s0010, Kalax.0364s0038, Kalax.0125s0061, Kalax.0474s0025, Kalax.0012s0247, Kalax.0425s0026, Kalax.0558s0009, Kalax.1171s0004, Kalax.0267s0043, Kalax.0089s0079, Kalax.0022s0153, Kalax.0360s0034,
Kalax.0454s0008, Kalax.1207s0011, Kalax.0589s0001, Kalax.0135s0086, Kalax.0165s0018, Kalax.0220s0001, Kalax.0323s0008, Kalax.0784s0001, Kalax.0066s0034, Kalax.0329s0008, Kalax.0031s0117, Kalax.0724s0002, Kalax.0144s0052, Kalax.0399s0032, Kalax.0475s0004, Kalax.0462s0028, Kalax.0021s0117, Kalax.0015s0025, Kalax.0005s0230, Kalax.0554s0010, Kalax.0031s0051, Kalax.0449s0017, Kalax.0063s0114, Kalax.0139s0018, Kalax.0086s0038,
Kalax.0419s0010, Kalax.0139s0075, Kalax.0384s0020, Kalax.0023s0125, Kalax.0377s0037, Kalax.0812s0014, Kalax.0173s0042, Kalax.0003s0206, Kalax.0054s0029, Kalax.0455s0016, Kalax.1095s0010, Kalax.0246s0015, Kalax.0314s0030, Kalax.0220s0002, Kalax.0292s0043, Kalax.0610s0012, Kalax.0351s0012, Kalax.0530s0022, Kalax.0195s0006, Kalax.0268s0040, Kalax.0001s0033, Kalax.0875s0010, Kalax.0870s0019, Kalax.0125s0027, Kalax.1176s0008,
Kalax.0003s0017, Kalax.0256s0009, Kalax.0769s0011, Kalax.0807s0014, Kalax.0011s0213, Kalax.1176s0014, Kalax.0534s0022, Kalax.0141s0048, Kalax.0389s0023, Kalax.0107s0089, Kalax.0198s0032, Kalax.0527s0001, Kalax.0003s0202, Kalax.0262s0001, Kalax.0256s0006, Kalax.0377s0026, Kalax.0203s0041, Kalax.0379s0017, Kalax.0710s0030, Kalax.0029s0033, Kalax.0501s0022, Kalax.0029s0086, Kalax.0493s0008, Kalax.0733s0014, Kalax.0077s0032,
Kalax.0316s0007, Kalax.0012s0121, Kalax.0044s0063, Kalax.1412s0004, Kalax.0009s0270, Kalax.0005s0145, Kalax.0076s0084, Kalax.0101s0045, Kalax.1286s0003, Kalax.0135s0016, Kalax.0460s0015, Kalax.0537s0004, Kalax.0046s0020, Kalax.0371s0056, Kalax.0099s0064, Kalax.1322s0003, Kalax.0916s0009, Kalax.1017s0013, Kalax.1131s0004, Kalax.0100s0071, Kalax.0386s0003, Kalax.0262s0024, Kalax.0505s0010, Kalax.0842s0001, Kalax.0117s0035,
Kalax.0127s0058, Kalax.0004s0129, Kalax.0368s0017, Kalax.0743s0007, Kalax.0445s0012, Kalax.0053s0118, Kalax.0100s0038, Kalax.0593s0019, Kalax.0081s0081, Kalax.0031s0063, Kalax.0273s0049, Kalax.1009s0002, Kalax.1362s0003, Kalax.0069s0029, Kalax.0196s0074, Kalax.0596s0014, Kalax.0572s0024, Kalax.0176s0022, Kalax.0057s0072, Kalax.0468s0012, Kalax.0049s0148, Kalax.0100s0086, Kalax.1051s0009, Kalax.0062s0043, Kalax.0105s0032,
Kalax.0172s0039, Kalax.0047s0110, Kalax.0105s0015, Kalax.0636s0008, Kalax.0196s0098, Kalax.0083s0041, Kalax.0450s0039, Kalax.1608s0001, Kalax.0007s0146, Kalax.0792s0005, Kalax.0015s0022, Kalax.0009s0145, Kalax.0931s0002, Kalax.0258s0049, Kalax.0175s0041, Kalax.0014s0160, Kalax.0817s0014, Kalax.0018s0143, Kalax.0142s0060, Kalax.0393s0041, Kalax.0711s0021, Kalax.0005s0047, Kalax.1039s0002, Kalax.0041s0009, Kalax.0408s0011,
Kalax.1515s0004, Kalax.0525s0002, Kalax.0116s0027, Kalax.0117s0041, Kalax.0029s0016, Kalax.0428s0027, Kalax.0010s0107, Kalax.0081s0007, Kalax.0001s0126, Kalax.1068s0008, Kalax.0352s0015, Kalax.0347s0036, Kalax.0482s0011, Kalax.0240s0017, Kalax.0032s0076, Kalax.0439s0008, Kalax.0009s0053, Kalax.0571s0005, Kalax.0169s0022, Kalax.0510s0018, Kalax.1377s0005, Kalax.0086s0037, Kalax.0145s0005, Kalax.0119s0008, Kalax.1219s0010,
Kalax.0747s0008, Kalax.0039s0045, Kalax.0343s0015, Kalax.0009s0069, Kalax.0061s0074, Kalax.0473s0019, Kalax.0407s0030, Kalax.0083s0042, Kalax.0158s0014, Kalax.0032s0141, Kalax.0287s0011, Kalax.0009s0072, Kalax.0144s0008, Kalax.0044s0116, Kalax.0133s0024, Kalax.0313s0015, Kalax.1852s0001, Kalax.0857s0008, Kalax.0518s0005, Kalax.0174s0038, Kalax.0079s0032, Kalax.0008s0035, Kalax.1224s0005, Kalax.0010s0213, Kalax.0057s0139,
Kalax.0196s0003, Kalax.0434s0010, Kalax.0086s0059, Kalax.0013s0138, Kalax.0126s0054, Kalax.1867s0001, Kalax.0028s0156, Kalax.0063s0063, Kalax.0310s0007, Kalax.0375s0015, Kalax.0127s0053, Kalax.0731s0005, Kalax.0749s0015, Kalax.0741s0004, Kalax.0669s0005, Kalax.0022s0189, Kalax.0165s0057, Kalax.0199s0066, Kalax.0002s0282, Kalax.0462s0029, Kalax.1183s0012, Kalax.0994s0001, Kalax.1376s0002, Kalax.0493s0034, Kalax.0873s0024,
Kalax.0609s0006, Kalax.0206s0044, Kalax.0248s0060, Kalax.0012s0041, Kalax.0155s0058, Kalax.0327s0017, Kalax.0670s0006, Kalax.0050s0046, Kalax.1526s0005, Kalax.0972s0008, Kalax.0259s0024, Kalax.0036s0137, Kalax.0012s0186, Kalax.0231s0030, Kalax.0392s0022, Kalax.0371s0020, Kalax.0085s0061, Kalax.0463s0003, Kalax.0022s0042, Kalax.0048s0102, Kalax.0239s0059, Kalax.0164s0078, Kalax.0358s0010, Kalax.0117s0068, Kalax.0825s0003,
Kalax.0552s0028, Kalax.0024s0153, Kalax.0186s0007, Kalax.0739s0012, Kalax.0135s0090, Kalax.0579s0023, Kalax.0164s0055, Kalax.0196s0061, Kalax.1143s0005, Kalax.0322s0029, Kalax.0371s0022, Kalax.0003s0150, Kalax.1053s0005, Kalax.1258s0001, Kalax.0506s0016, Kalax.1191s0010, Kalax.0193s0016, Kalax.0010s0111, Kalax.0869s0001, Kalax.0463s0001, Kalax.1472s0002, Kalax.0026s0060, Kalax.0132s0037, Kalax.0144s0029, Kalax.0687s0019,
Kalax.0273s0003, Kalax.0310s0048, Kalax.0182s0008, Kalax.0102s0098, Kalax.0476s0004, Kalax.0196s0044, Kalax.1116s0013, Kalax.0300s0041, Kalax.0233s0005, Kalax.0382s0020, Kalax.0396s0037, Kalax.0061s0096, Kalax.0048s0006, Kalax.1081s0008, Kalax.0006s0020, Kalax.0130s0082, Kalax.0196s0070, Kalax.0512s0008, Kalax.0930s0015, Kalax.0603s0005, Kalax.1363s0003, Kalax.0822s0007, Kalax.0758s0014, Kalax.0872s0013, Kalax.0538s0014,
Kalax.0940s0007, Kalax.0061s0084, Kalax.0097s0082, Kalax.0371s0015, Kalax.0075s0052, Kalax.0055s0006, Kalax.0048s0101, Kalax.0321s0038, Kalax.0028s0054, Kalax.0220s0047, Kalax.0876s0001, Kalax.0092s0031, Kalax.1020s0005, Kalax.0031s0020, Kalax.1498s0001, Kalax.0336s0034, Kalax.0165s0034, Kalax.0309s0029, Kalax.1164s0004, Kalax.0022s0130, Kalax.0115s0060, Kalax.0407s0022, Kalax.0657s0001, Kalax.0649s0012, Kalax.0016s0010,
Kalax.0105s0026, Kalax.0236s0005, Kalax.0139s0049, Kalax.1301s0011, Kalax.0031s0082, Kalax.0441s0047, Kalax.0363s0005, Kalax.0644s0018, Kalax.0945s0014, Kalax.1169s0003, Kalax.0030s0068, Kalax.0131s0046, Kalax.0038s0140, Kalax.0236s0019, Kalax.0033s0008, Kalax.0253s0039, Kalax.0225s0018, Kalax.0543s0038, Kalax.0174s0018, Kalax.0263s0007, Kalax.0263s0015, Kalax.0108s0063, Kalax.0136s0103, Kalax.0302s0002, Kalax.0092s0046,
Kalax.0634s0009, Kalax.0089s0080, Kalax.0036s0004, Kalax.0804s0003, Kalax.0406s0017, Kalax.0307s0021, Kalax.0144s0054, Kalax.0096s0039, Kalax.0161s0028, Kalax.0004s0325, Kalax.0130s0017, Kalax.0286s0028, Kalax.0283s0023, Kalax.0256s0019, Kalax.0388s0040, Kalax.0327s0027, Kalax.0497s0038, Kalax.0526s0006, Kalax.0325s0001, Kalax.1159s0006, Kalax.0275s0041, Kalax.1744s0001, Kalax.0050s0033, Kalax.0558s0014, Kalax.0095s0023,
Kalax.0021s0078, Kalax.0781s0003, Kalax.0353s0006, Kalax.1342s0003, Kalax.0158s0022, Kalax.0256s0027, Kalax.0448s0017, Kalax.0244s0049, Kalax.0238s0041, Kalax.0124s0030, Kalax.0029s0096, Kalax.0058s0047, Kalax.0522s0001, Kalax.0793s0003, Kalax.0189s0047, Kalax.0514s0018, Kalax.0278s0049, Kalax.0114s0105, Kalax.0113s0023, Kalax.0410s0029, Kalax.0484s0012, Kalax.0452s0016, Kalax.0383s0016, Kalax.0018s0116, Kalax.0027s0026,
Kalax.0341s0057, Kalax.0055s0028, Kalax.1821s0001, Kalax.0591s0007, Kalax.0032s0095, Kalax.0001s0220, Kalax.0050s0028, Kalax.0039s0106, Kalax.0186s0019, Kalax.0444s0018, Kalax.0006s0014, Kalax.0141s0015, Kalax.0048s0084, Kalax.0002s0141, Kalax.0409s0010, Kalax.0028s0048, Kalax.0399s0046, Kalax.0648s0006, Kalax.0460s0021, Kalax.0507s0017, Kalax.0086s0090, Kalax.0186s0012, Kalax.0159s0024, Kalax.0249s0016, Kalax.1080s0008,
Kalax.0104s0053, Kalax.0063s0117, Kalax.0025s0005, Kalax.0349s0014, Kalax.0057s0074, Kalax.0029s0006, Kalax.0277s0017, Kalax.0142s0027, Kalax.0181s0032, Kalax.0111s0045, Kalax.0091s0004, Kalax.0109s0005, Kalax.0205s0078, Kalax.0903s0006, Kalax.0720s0020, Kalax.0720s0013, Kalax.0114s0018, Kalax.0156s0013, Kalax.0485s0011, Kalax.0007s0159, Kalax.0065s0037, Kalax.0249s0039, Kalax.0130s0002, Kalax.0095s0022, Kalax.0183s0040,
Kalax.0741s0014, Kalax.0230s0001, Kalax.0534s0016, Kalax.0067s0117, Kalax.0028s0139, Kalax.0022s0121, Kalax.0367s0017, Kalax.0232s0035, Kalax.0287s0022, Kalax.0863s0002, Kalax.0333s0042, Kalax.0024s0120, Kalax.0336s0028, Kalax.0674s0025, Kalax.0172s0045, Kalax.0109s0045, Kalax.0011s0065, Kalax.0002s0119, Kalax.0036s0033, Kalax.0104s0091, Kalax.0235s0032, Kalax.0242s0021, Kalax.0004s0092, Kalax.0956s0001, Kalax.0329s0051,
Kalax.0525s0006, Kalax.2154s0001, Kalax.0182s0034, Kalax.0213s0053, Kalax.0214s0036, Kalax.0282s0024, Kalax.0119s0062, Kalax.0273s0054, Kalax.0181s0067, Kalax.1092s0006, Kalax.0058s0075, Kalax.0113s0046, Kalax.0145s0056, Kalax.0902s0002, Kalax.0941s0004, Kalax.0813s0009, Kalax.1712s0002, Kalax.0266s0027, Kalax.1594s0003, Kalax.0785s0020, Kalax.0170s0029, Kalax.0153s0013, Kalax.0095s0067, Kalax.1145s0003, Kalax.0473s0010,
Kalax.0065s0029, Kalax.0293s0017, Kalax.0051s0104, Kalax.0331s0009, Kalax.0329s0035, Kalax.0056s0144, Kalax.0561s0001, Kalax.0492s0013, Kalax.0643s0020, Kalax.0085s0045, Kalax.0757s0010, Kalax.1021s0009, Kalax.0434s0026, Kalax.0033s0077, Kalax.0820s0009, Kalax.0347s0047, Kalax.0074s0053, Kalax.0409s0031, Kalax.0723s0010, Kalax.0021s0034, Kalax.0102s0030, Kalax.0007s0029, Kalax.0055s0032, Kalax.0085s0013, Kalax.0041s0023,
Kalax.0062s0056, Kalax.0582s0023, Kalax.0241s0066, Kalax.0116s0025, Kalax.0041s0132, Kalax.0004s0287, Kalax.0019s0143, Kalax.0345s0046, Kalax.0003s0195, Kalax.1178s0006, Kalax.0296s0031, Kalax.0038s0037, Kalax.0244s0010, Kalax.0101s0021, Kalax.0001s0248, Kalax.0198s0006, Kalax.0009s0041, Kalax.0908s0003, Kalax.0195s0012, Kalax.0010s0132, Kalax.0277s0064, Kalax.0206s0030, Kalax.1101s0006, Kalax.0089s0022, Kalax.1153s0008,
Kalax.0304s0039, Kalax.1204s0002, Kalax.0166s0045, Kalax.0086s0067, Kalax.0063s0019, Kalax.0132s0041, Kalax.0011s0058, Kalax.0179s0060, Kalax.0123s0044, Kalax.0820s0010, Kalax.0140s0078, Kalax.0704s0011, Kalax.0071s0075, Kalax.0878s0003, Kalax.0170s0053, Kalax.0156s0059, Kalax.0990s0004, Kalax.0407s0036, Kalax.0178s0017, Kalax.0990s0006, Kalax.0453s0006, Kalax.0036s0071, Kalax.0804s0014, Kalax.0989s0011, Kalax.0263s0028,
Kalax.0181s0044, Kalax.0544s0004, Kalax.0210s0057, Kalax.1677s0002, Kalax.0720s0005, Kalax.0002s0155, Kalax.0013s0092, Kalax.0100s0027, Kalax.0580s0017, Kalax.0901s0002, Kalax.0268s0036, Kalax.0034s0011, Kalax.0152s0096, Kalax.0252s0013, Kalax.0907s0012, Kalax.0073s0024, Kalax.0094s0057, Kalax.0496s0034, Kalax.0360s0056, Kalax.0447s0023, Kalax.0132s0044, Kalax.0061s0049, Kalax.0052s0027, Kalax.0115s0048, Kalax.0053s0047,
Kalax.0678s0009, Kalax.1026s0004, Kalax.1524s0005, Kalax.0052s0085, Kalax.1002s0007, Kalax.0984s0008, Kalax.0349s0010, Kalax.0290s0012, Kalax.0179s0054, Kalax.0211s0013, Kalax.0622s0010, Kalax.0543s0010, Kalax.0318s0034, Kalax.0033s0090, Kalax.0057s0091, Kalax.0801s0008, Kalax.0028s0058, Kalax.0023s0072, Kalax.0140s0069, Kalax.0905s0008, Kalax.1303s0005, Kalax.0072s0092, Kalax.0164s0027, Kalax.0848s0002, Kalax.0464s0012,
Kalax.0097s0047, Kalax.0564s0020, Kalax.0215s0012, Kalax.0340s0029, Kalax.1110s0008, Kalax.1244s0003, Kalax.0012s0250, Kalax.0039s0047, Kalax.0179s0021, Kalax.0215s0005, Kalax.0053s0024, Kalax.0104s0089, Kalax.0001s0227, Kalax.1352s0002, Kalax.0019s0141, Kalax.0162s0102, Kalax.0609s0004, Kalax.1275s0007, Kalax.0797s0004, Kalax.0406s0007, Kalax.0421s0021, Kalax.0038s0169, Kalax.0018s0194, Kalax.0046s0039, Kalax.0315s0034,
Kalax.0258s0043, Kalax.0052s0053, Kalax.0430s0009, Kalax.0019s0080, Kalax.0018s0132, Kalax.0595s0009, Kalax.0006s0156, Kalax.0555s0027, Kalax.0940s0010, Kalax.0575s0023, Kalax.0677s0006, Kalax.0079s0063, Kalax.0316s0028, Kalax.0244s0018, Kalax.2661s0001, Kalax.1871s0001, Kalax.0778s0007, Kalax.0230s0040, Kalax.0349s0007, Kalax.0054s0068, Kalax.0065s0094, Kalax.0254s0009, Kalax.0902s0001, Kalax.0032s0085, Kalax.0036s0166,
Kalax.0109s0109, Kalax.0093s0077, Kalax.1322s0006, Kalax.0157s0038, Kalax.1048s0009, Kalax.0339s0015, Kalax.0002s0161, Kalax.0516s0028, Kalax.0527s0029, Kalax.0084s0017, Kalax.0007s0072, Kalax.0011s0133, Kalax.0154s0003, Kalax.0300s0007, Kalax.0032s0027, Kalax.0159s0046, Kalax.0076s0012, Kalax.0073s0025, Kalax.0964s0002, Kalax.1493s0008, Kalax.0491s0003, Kalax.0231s0032, Kalax.0705s0006, Kalax.0044s0111, Kalax.0025s0087,
Kalax.0019s0160, Kalax.0017s0158, Kalax.0138s0017, Kalax.0605s0007, Kalax.0420s0044, Kalax.0229s0052, Kalax.0002s0046, Kalax.0493s0051, Kalax.0059s0069, Kalax.0006s0031, Kalax.0185s0050, Kalax.0900s0002, Kalax.0148s0049, Kalax.0049s0116, Kalax.0032s0075, Kalax.1281s0006, Kalax.0140s0038, Kalax.0077s0074, Kalax.0293s0040, Kalax.0543s0006, Kalax.0152s0081, Kalax.0063s0108, Kalax.0483s0023, Kalax.0195s0021, Kalax.0790s0003,
Kalax.0046s0011, Kalax.0361s0032, Kalax.0232s0057, Kalax.0015s0157, Kalax.1771s0002, Kalax.0042s0040, Kalax.0115s0073, Kalax.0529s0011, Kalax.0067s0125, Kalax.0370s0033, Kalax.0636s0007, Kalax.0092s0026, Kalax.0161s0052, Kalax.0062s0075, Kalax.0874s0008, Kalax.0387s0049, Kalax.0664s0002, Kalax.0503s0017, Kalax.0003s0067, Kalax.0602s0004, Kalax.1326s0002, Kalax.0001s0094, Kalax.0057s0044, Kalax.0361s0007, Kalax.0001s0002,
Kalax.0164s0068, Kalax.0018s0173, Kalax.1028s0012, Kalax.1069s0006, Kalax.0818s0004, Kalax.0005s0042, Kalax.0078s0038, Kalax.0046s0004, Kalax.0977s0013, Kalax.0001s0077, Kalax.1049s0002, Kalax.0396s0001, Kalax.0400s0025, Kalax.0055s0019, Kalax.0510s0019, Kalax.0003s0018, Kalax.0206s0064, Kalax.0034s0046, Kalax.0371s0041, Kalax.0092s0094, Kalax.0265s0016, Kalax.0048s0009, Kalax.0075s0055, Kalax.0258s0042, Kalax.0322s0036,
Kalax.0813s0007, Kalax.0230s0005, Kalax.0310s0040, Kalax.0873s0013, Kalax.0497s0028, Kalax.0913s0009, Kalax.1580s0004, Kalax.0467s0007, Kalax.0492s0005, Kalax.0017s0139, Kalax.0073s0062, Kalax.0115s0002, Kalax.1334s0001, Kalax.0158s0050, Kalax.0206s0045, Kalax.0014s0196, Kalax.1629s0003, Kalax.0264s0033, Kalax.0525s0013, Kalax.0616s0024, Kalax.0042s0060, Kalax.0202s0030, Kalax.0001s0109, Kalax.0118s0001, Kalax.1270s0002,
Kalax.0755s0013, Kalax.0026s0022, Kalax.0061s0148, Kalax.0451s0063, Kalax.0558s0010, Kalax.0398s0009, Kalax.0159s0018, Kalax.0393s0017, Kalax.0111s0074, Kalax.1190s0002, Kalax.0357s0006, Kalax.0351s0008, Kalax.0245s0014, Kalax.0126s0043, Kalax.0189s0058, Kalax.0198s0039, Kalax.1137s0004, Kalax.0098s0067, Kalax.0048s0053, Kalax.0572s0014, Kalax.0006s0269, Kalax.0205s0083, Kalax.0322s0032, Kalax.0011s0216, Kalax.0048s0028,
Kalax.0340s0023, Kalax.0947s0013, Kalax.0152s0011, Kalax.0302s0051, Kalax.0601s0026, Kalax.0752s0026, Kalax.1270s0009, Kalax.0785s0007, Kalax.0204s0077, Kalax.0216s0030, Kalax.0017s0115, Kalax.0928s0003, Kalax.0028s0182, Kalax.1268s0007, Kalax.0009s0137, Kalax.0197s0014, Kalax.0787s0017, Kalax.0055s0003, Kalax.0286s0026, Kalax.0003s0076, Kalax.0183s0064, Kalax.0218s0055, Kalax.0006s0188, Kalax.1419s0004, Kalax.0049s0081,
Kalax.0051s0089, Kalax.0788s0001, Kalax.0045s0025, Kalax.0102s0040, Kalax.0045s0076, Kalax.1334s0002, Kalax.1403s0003, Kalax.0104s0010, Kalax.0210s0074, Kalax.0081s0032, Kalax.0421s0003, Kalax.0010s0261, Kalax.0361s0013, Kalax.0653s0024, Kalax.0358s0029, Kalax.1130s0006, Kalax.0057s0141, Kalax.0536s0032, Kalax.0657s0005, Kalax.0348s0024, Kalax.1556s0002, Kalax.0045s0028, Kalax.0174s0016, Kalax.0342s0031, Kalax.1581s0002,
Kalax.0251s0031, Kalax.1204s0006, Kalax.0826s0008, Kalax.1345s0003, Kalax.0032s0011, Kalax.0296s0011, Kalax.0545s0032, Kalax.0718s0001, Kalax.0146s0058, Kalax.0177s0028, Kalax.0340s0036, Kalax.0124s0042, Kalax.0002s0271, Kalax.0061s0042, Kalax.0215s0021, Kalax.0032s0062, Kalax.0037s0064, Kalax.1139s0001, Kalax.0401s0009, Kalax.0667s0024, Kalax.0099s0004, Kalax.0051s0106, Kalax.0850s0001, Kalax.0611s0013, Kalax.1359s0002,
Kalax.0621s0012, Kalax.0020s0020, Kalax.0170s0061, Kalax.0190s0035, Kalax.0116s0009, Kalax.0161s0014, Kalax.0149s0028, Kalax.0111s0044, Kalax.1128s0002, Kalax.0446s0031, Kalax.0020s0129, Kalax.0766s0008, Kalax.0087s0073, Kalax.0324s0007, Kalax.0465s0020, Kalax.0307s0039, Kalax.0182s0007, Kalax.0370s0004, Kalax.0057s0008, Kalax.0403s0038, Kalax.0002s0097, Kalax.0152s0058, Kalax.0105s0023, Kalax.0463s0011, Kalax.0628s0016,
Kalax.0397s0028, Kalax.0010s0237, Kalax.0019s0120, Kalax.0279s0023, Kalax.0022s0154, Kalax.0316s0031, Kalax.0441s0012, Kalax.0067s0053, Kalax.0294s0019, Kalax.0032s0128, Kalax.0082s0103, Kalax.0959s0001, Kalax.0045s0069, Kalax.0010s0066, Kalax.0112s0007, Kalax.1026s0007, Kalax.0441s0021, Kalax.0508s0020, Kalax.0233s0043, Kalax.0115s0049, Kalax.0181s0071, Kalax.0445s0048, Kalax.0237s0015, Kalax.0139s0074, Kalax.0756s0003,
Kalax.0550s0004, Kalax.0887s0016, Kalax.0944s0003, Kalax.0039s0009, Kalax.0653s0020, Kalax.0051s0051, Kalax.0153s0056, Kalax.0211s0042, Kalax.0047s0053, Kalax.0004s0017, Kalax.0222s0024, Kalax.0634s0007, Kalax.0450s0002, Kalax.0384s0010, Kalax.0010s0123, Kalax.0427s0015, Kalax.0072s0002, Kalax.0020s0079, Kalax.0115s0061, Kalax.0928s0009, Kalax.0067s0050, Kalax.0830s0006, Kalax.0012s0019, Kalax.0930s0003, Kalax.0015s0010,
Kalax.0586s0024, Kalax.0004s0077, Kalax.0011s0199, Kalax.0310s0053, Kalax.0676s0009, Kalax.0112s0095, Kalax.0037s0074, Kalax.0773s0014, Kalax.0285s0056, Kalax.1047s0011, Kalax.0905s0012, Kalax.0409s0037, Kalax.0110s0086, Kalax.0049s0095, Kalax.0515s0026, Kalax.0012s0060, Kalax.0237s0006, Kalax.0019s0162, Kalax.0030s0004, Kalax.0825s0001, Kalax.0568s0020, Kalax.0401s0011, Kalax.1328s0003, Kalax.0945s0006, Kalax.0568s0037,
Kalax.0034s0158, Kalax.0385s0033, Kalax.0032s0033, Kalax.0334s0011, Kalax.1150s0003, Kalax.0631s0023, Kalax.0144s0018, Kalax.0206s0057, Kalax.1589s0001, Kalax.0482s0010, Kalax.0278s0055, Kalax.0088s0017, Kalax.0025s0122, Kalax.0196s0084, Kalax.0574s0030, Kalax.0002s0291, Kalax.0189s0074, Kalax.0034s0150, Kalax.0297s0055, Kalax.0180s0058, Kalax.0446s0028, Kalax.0268s0018, Kalax.0333s0015, Kalax.0653s0012, Kalax.0004s0126,
Kalax.0113s0002, Kalax.0028s0051, Kalax.0031s0045, Kalax.0414s0033, Kalax.0434s0028, Kalax.0755s0010, Kalax.0017s0021, Kalax.0163s0012, Kalax.0430s0029, Kalax.0399s0025, Kalax.1150s0007, Kalax.0350s0022, Kalax.0031s0028, Kalax.0046s0098, Kalax.0238s0075, Kalax.0105s0001, Kalax.0450s0007, Kalax.0033s0003, Kalax.1131s0006, Kalax.0062s0025, Kalax.0909s0003, Kalax.0013s0192, Kalax.0122s0070, Kalax.0347s0003, Kalax.0569s0005,
Kalax.0024s0034, Kalax.0172s0003, Kalax.0070s0012, Kalax.0030s0145, Kalax.0067s0011, Kalax.0608s0037, Kalax.0004s0025, Kalax.0815s0005, Kalax.0982s0007, Kalax.0369s0004, Kalax.0077s0068, Kalax.0856s0001, Kalax.0136s0043, Kalax.0016s0134, Kalax.0051s0110, Kalax.0142s0002, Kalax.0027s0054, Kalax.0465s0026, Kalax.0012s0091, Kalax.0015s0120, Kalax.0128s0011, Kalax.1549s0001, Kalax.0640s0009, Kalax.0169s0032, Kalax.1101s0010,
Kalax.1066s0007, Kalax.0423s0031, Kalax.0012s0156, Kalax.0115s0019, Kalax.0174s0035, Kalax.0249s0006, Kalax.0904s0018, Kalax.0175s0025, Kalax.0135s0053, Kalax.0258s0029, Kalax.0199s0025, Kalax.0327s0057, Kalax.0283s0007, Kalax.0032s0143, Kalax.0153s0059, Kalax.0696s0007, Kalax.0582s0004, Kalax.0388s0016, Kalax.1594s0001, Kalax.0039s0097, Kalax.0387s0030, Kalax.0002s0303, Kalax.0364s0016, Kalax.0009s0147, Kalax.0341s0003,
Kalax.0511s0018, Kalax.0136s0096, Kalax.0234s0032, Kalax.1081s0007, Kalax.0037s0152, Kalax.0271s0012, Kalax.0060s0147, Kalax.0144s0057, Kalax.0751s0004, Kalax.0640s0007, Kalax.1169s0002, Kalax.0400s0029, Kalax.0862s0020, Kalax.0332s0001, Kalax.0052s0078, Kalax.0146s0085, Kalax.0026s0102, Kalax.0320s0015, Kalax.0005s0155, Kalax.0048s0013, Kalax.1487s0002, Kalax.0227s0030, Kalax.0581s0003, Kalax.0204s0008, Kalax.0527s0005,
Kalax.0016s0192, Kalax.0031s0010, Kalax.0420s0053, Kalax.0088s0031, Kalax.0227s0035, Kalax.0012s0055, Kalax.0186s0013, Kalax.0050s0027, Kalax.0014s0035, Kalax.0603s0015, Kalax.0147s0056, Kalax.0047s0097, Kalax.0201s0020, Kalax.1437s0005, Kalax.0181s0043, Kalax.0061s0097, Kalax.0077s0043, Kalax.0247s0039, Kalax.0081s0068, Kalax.0004s0150, Kalax.0287s0013, Kalax.1699s0003, Kalax.1952s0002, Kalax.1331s0002, Kalax.0069s0089,
Kalax.0200s0036, Kalax.0002s0006, Kalax.0200s0013, Kalax.1868s0002, Kalax.0030s0131, Kalax.0210s0030, Kalax.0010s0220, Kalax.1493s0009, Kalax.0017s0034, Kalax.0005s0218, Kalax.1413s0005, Kalax.0546s0018, Kalax.0232s0040, Kalax.0156s0078, Kalax.0205s0008, Kalax.0167s0047, Kalax.1102s0003, Kalax.0002s0332, Kalax.0370s0029, Kalax.0361s0019, Kalax.0135s0036, Kalax.0986s0008, Kalax.0222s0014, Kalax.0263s0017, Kalax.0042s0014,
Kalax.0297s0041, Kalax.1044s0004, Kalax.0777s0015, Kalax.0157s0056, Kalax.0866s0002, Kalax.0983s0008, Kalax.0385s0013, Kalax.0643s0026, Kalax.0518s0009, Kalax.0803s0003, Kalax.0297s0046, Kalax.0370s0003, Kalax.0411s0013, Kalax.1290s0007, Kalax.0229s0015, Kalax.0060s0023, Kalax.0362s0040, Kalax.0450s0033, Kalax.0042s0007, Kalax.0776s0021, Kalax.0106s0021, Kalax.0234s0003, Kalax.1394s0006, Kalax.0047s0082, Kalax.1404s0007,
Kalax.0267s0007, Kalax.0542s0008, Kalax.0159s0035, Kalax.0660s0036, Kalax.0120s0001, Kalax.0483s0020, Kalax.0329s0003, Kalax.0857s0004, Kalax.0247s0001, Kalax.0023s0015, Kalax.0029s0062, Kalax.0401s0002, Kalax.0047s0033, Kalax.0005s0179, Kalax.0563s0010, Kalax.0189s0008, Kalax.0061s0116, Kalax.0116s0067, Kalax.0033s0055, Kalax.0162s0009, Kalax.0218s0028, Kalax.0046s0067, Kalax.0279s0024, Kalax.0782s0018, Kalax.0241s0053,
Kalax.0218s0024, Kalax.0159s0064, Kalax.0112s0067, Kalax.0014s0060, Kalax.0091s0047, Kalax.0917s0002, Kalax.0230s0007, Kalax.0051s0093, Kalax.0510s0028, Kalax.0007s0162, Kalax.0053s0063, Kalax.0281s0012, Kalax.0039s0063, Kalax.0234s0007, Kalax.0073s0074, Kalax.0028s0082, Kalax.0217s0072, Kalax.0629s0003, Kalax.0254s0038, Kalax.0375s0016, Kalax.0101s0052, Kalax.1015s0005, Kalax.0015s0029, Kalax.0782s0013, Kalax.1066s0001,
Kalax.0298s0024, Kalax.0555s0018, Kalax.0239s0046, Kalax.0041s0104, Kalax.0413s0025, Kalax.0016s0224, Kalax.0136s0090, Kalax.0098s0061, Kalax.1001s0013, Kalax.0189s0004, Kalax.0147s0006, Kalax.0002s0334, Kalax.1808s0001, Kalax.0523s0003, Kalax.0575s0004, Kalax.0126s0033, Kalax.0400s0023, Kalax.1434s0010, Kalax.0017s0049, Kalax.1349s0001, Kalax.0985s0011, Kalax.0217s0049, Kalax.0167s0013, Kalax.0096s0021, Kalax.0245s0005,
Kalax.0431s0019, Kalax.0057s0028, Kalax.0518s0011, Kalax.1092s0015, Kalax.0071s0066, Kalax.0513s0022, Kalax.0066s0051, Kalax.0114s0114, Kalax.0395s0009, Kalax.0041s0124, Kalax.0299s0024, Kalax.0045s0048, Kalax.0196s0064, Kalax.1087s0009, Kalax.0148s0015, Kalax.0177s0047, Kalax.0874s0011, Kalax.0077s0051, Kalax.0808s0003, Kalax.0158s0036, Kalax.0741s0008, Kalax.0658s0021, Kalax.0297s0049, Kalax.0028s0181, Kalax.0067s0032,
Kalax.0481s0033, Kalax.0669s0013, Kalax.1137s0002, Kalax.0158s0052, Kalax.1000s0007, Kalax.0716s0011, Kalax.0147s0013, Kalax.0964s0007, Kalax.0036s0125, Kalax.0557s0022, Kalax.0711s0022, Kalax.0385s0006, Kalax.0167s0012, Kalax.0011s0115, Kalax.0053s0148, Kalax.0134s0003, Kalax.0233s0040, Kalax.1301s0005, Kalax.0043s0024, Kalax.0033s0059, Kalax.0006s0256, Kalax.0182s0038, Kalax.1173s0001, Kalax.0173s0011, Kalax.0661s0020,
Kalax.0305s0007, Kalax.1491s0004, Kalax.0119s0004, Kalax.0809s0010, Kalax.0263s0045, Kalax.0440s0013, Kalax.0922s0002, Kalax.0268s0024, Kalax.0008s0027, Kalax.0022s0209, Kalax.0019s0151, Kalax.1193s0008, Kalax.0024s0156, Kalax.1182s0011, Kalax.0181s0028, Kalax.0063s0026, Kalax.0140s0026, Kalax.0828s0022, Kalax.0414s0036, Kalax.0706s0017, Kalax.1254s0009, Kalax.0384s0017, Kalax.0256s0026, Kalax.0033s0110, Kalax.0036s0035,
Kalax.0567s0001, Kalax.0262s0009, Kalax.0119s0003, Kalax.0646s0029, Kalax.1191s0006, Kalax.0143s0057, Kalax.0812s0012, Kalax.0006s0146, Kalax.0158s0037, Kalax.0313s0017, Kalax.0012s0194, Kalax.0011s0193, Kalax.0502s0007, Kalax.1182s0014, Kalax.1197s0005, Kalax.0205s0003, Kalax.1067s0002, Kalax.1072s0001, Kalax.0787s0015, Kalax.0027s0083, Kalax.0001s0260, Kalax.0236s0022, Kalax.0002s0116, Kalax.0119s0010, Kalax.0752s0021,
Kalax.0513s0014, Kalax.0028s0121, Kalax.0395s0037, Kalax.0389s0032, Kalax.0117s0061, Kalax.0449s0016, Kalax.0057s0067, Kalax.0281s0033, Kalax.0422s0025, Kalax.0014s0102, Kalax.1202s0006, Kalax.0226s0024, Kalax.0863s0010, Kalax.0704s0021, Kalax.0493s0007, Kalax.0211s0029, Kalax.0768s0004, Kalax.0423s0020, Kalax.0012s0200, Kalax.0252s0043, Kalax.0005s0198, Kalax.0061s0139, Kalax.0095s0075, Kalax.1282s0003, Kalax.0409s0018,
Kalax.0314s0041, Kalax.0356s0013, Kalax.0667s0023, Kalax.0011s0046, Kalax.0020s0207, Kalax.1137s0001, Kalax.0003s0132, Kalax.1076s0001, Kalax.0419s0011, Kalax.0531s0026, Kalax.1129s0004, Kalax.0042s0132, Kalax.0732s0005, Kalax.0413s0022, Kalax.0061s0102, Kalax.0090s0029, Kalax.0079s0028, Kalax.0152s0055, Kalax.0329s0005, Kalax.0006s0122, Kalax.0030s0045, Kalax.0572s0011, Kalax.0699s0006, Kalax.0154s0008, Kalax.0292s0001,
Kalax.0467s0024, Kalax.0293s0018, Kalax.0229s0039, Kalax.0375s0023, Kalax.0414s0023, Kalax.1278s0003, Kalax.1211s0006, Kalax.0559s0030, Kalax.1368s0003, Kalax.0034s0062, Kalax.0012s0217, Kalax.0292s0036, Kalax.0300s0004, Kalax.0643s0025, Kalax.0009s0178, Kalax.0269s0038, Kalax.0587s0009, Kalax.1050s0004, Kalax.0016s0061, Kalax.0002s0135, Kalax.0053s0039, Kalax.1423s0006, Kalax.0158s0011, Kalax.0407s0024, Kalax.0470s0016,
Kalax.0152s0095, Kalax.0017s0147, Kalax.1262s0007, Kalax.0069s0104, Kalax.1434s0007, Kalax.0710s0025, Kalax.0335s0031, Kalax.2529s0001, Kalax.0014s0118, Kalax.0067s0064, Kalax.0909s0009, Kalax.0195s0025, Kalax.0232s0020, Kalax.0006s0148, Kalax.0205s0011, Kalax.0275s0038, Kalax.0375s0026, Kalax.0102s0010, Kalax.0333s0007, Kalax.0465s0022, Kalax.0089s0016, Kalax.0226s0011, Kalax.0141s0016, Kalax.0166s0025, Kalax.0218s0008,
Kalax.0152s0046, Kalax.0297s0052, Kalax.1094s0001, Kalax.0487s0034, Kalax.0236s0003, Kalax.1118s0005, Kalax.0254s0046, Kalax.0038s0115, Kalax.0508s0022, Kalax.0414s0026, Kalax.0216s0002, Kalax.0911s0006, Kalax.0418s0034, Kalax.0063s0066, Kalax.0017s0022, Kalax.1314s0008, Kalax.0016s0178, Kalax.0130s0007, Kalax.0825s0007, Kalax.0018s0133, Kalax.0032s0160, Kalax.0003s0232, Kalax.0092s0029, Kalax.0811s0009, Kalax.0240s0003,
Kalax.0468s0026, Kalax.0007s0174, Kalax.0035s0111, Kalax.0021s0079, Kalax.0090s0052, Kalax.0847s0021, Kalax.0504s0011, Kalax.0034s0124, Kalax.0526s0002, Kalax.0089s0007, Kalax.0006s0083, Kalax.0527s0031, Kalax.0084s0006, Kalax.0002s0237, Kalax.0134s0017, Kalax.0008s0211, Kalax.0284s0036, Kalax.0004s0246, Kalax.0081s0027, Kalax.0415s0015, Kalax.1095s0005, Kalax.0115s0036, Kalax.0175s0038, Kalax.0241s0011, Kalax.0099s0018
